Organism: Nitrospirillum amazonense. Proteins placed by automatic annotation (unreviewed entries).

Sub-pathway: glutaryl-CoA from L-lysine
Step 6 of 6: dihydrolipoyllysine-residue succinyltransferase (EC 2.3.1.61). Genes: FBZ88_1356 (A0A560EWM4), FBZ90_102323 (A0A560HG03)
  N(6)-[(R)-dihydrolipoyl]-L-lysyl-[protein] + succinyl-CoA = N(6)-[(R)-S(8)-succinyldihydrolipoyl]-L-lysyl-[protein] + CoA [RHEA:15213]

Pathway: L-lysine degradation via saccharopine pathway (amino-acid degradation) in Nitrospirillum amazonense.
